DNA replication in Burkholderia paludis

Class: Genetic information processing. Proteins placed by automatic annotation (unreviewed entries).

Member: ribonucleoside-diphosphate reductase (EC 1.17.4.1). Genes: BPA30113_03669 (A0A6J5E4U5), BPA30113_03668 (A0A6P2MI16)
  a 2'-deoxyribonucleoside 5'-diphosphate + [thioredoxin]-disulfide + H2O = a ribonucleoside 5'-diphosphate + [thioredoxin]-dithiol [RHEA:23252]
